MapMan bin: Cytoskeleton organisation > nuclear dynamics > nuclear shape determination
Species: Zostera marina
Database: MapMan bin assignment (PLAZA 5.0)
Identifier: 20.4.3
Parent bin: Cytoskeleton organisation > nuclear dynamics
Child terms with annotated genes: Cytoskeleton organisation > nuclear dynamics > nuclear shape determination > lamin-like protein (CRWN) (3); Cytoskeleton organisation > nuclear dynamics > nuclear shape determination > CRWN-interacting protein (KAKU4) (1); Cytoskeleton organisation > nuclear dynamics > nuclear shape determination > regulatory factor (NEAP) (5); Cytoskeleton organisation > nuclear dynamics > nuclear shape determination > regulatory factor (SUN3/4/5) (2)

Cytoskeleton organisation > nuclear dynamics > nuclear shape determination > lamin-like protein (CRWN) (3):
Zosma06g00530, Zosma04g18890, Zosma06g02910

Cytoskeleton organisation > nuclear dynamics > nuclear shape determination > CRWN-interacting protein (KAKU4) (1):
Zosma03g00240

Cytoskeleton organisation > nuclear dynamics > nuclear shape determination > regulatory factor (NEAP) (5):
Zosma01g37140, Zosma02g25330, Zosma02g25360, Zosma1298g00030, Zosma213g00030

Cytoskeleton organisation > nuclear dynamics > nuclear shape determination > regulatory factor (SUN3/4/5) (2):
- Zosma02g04180
- Zosma04g14430
